MapMan bin: RNA biosynthesis > DNA-dependent RNA polymerase complexes > RNA polymerase I/II/III/IV/V shared components > subunit NRP-ABCDE8
Species: Zea mays
Database: MapMan bin assignment (MapMan store resource 537)
Identifier: 15.1.6.2
Parent bin: RNA biosynthesis > DNA-dependent RNA polymerase complexes > RNA polymerase I/II/III/IV/V shared components

Genes assigned to this bin (1):
- LOC100281008 (uncharacterized LOC100281008)
